CMP-3-deoxy-D-manno-octulosonate biosynthesis in Idiomarina tyrosinivorans

Class: Nucleotide-sugar biosynthesis. Proteins placed by automatic annotation (unreviewed entries).

Sub-pathway: CMP-3-deoxy-D-manno-octulosonate from 3-deoxy-D-manno-octulosonate and CTP
Step 1 of 1: 3-deoxy-manno-octulosonate cytidylyltransferase (EC 2.7.7.38). Genes: kdsB (CWI84_01710, A0A432ZUD6)
  3-deoxy-alpha-D-manno-oct-2-ulosonate + CTP = CMP-3-deoxy-beta-D-manno-octulosonate + diphosphate [RHEA:23448]
